Organism: Physeter macrocephalus. Proteins placed by automatic annotation (unreviewed entries).

Sub-pathway: N-acetylputrescine from putrescine
Step 1 of 1: diamine N-acetyltransferase (EC 2.3.1.57). Genes: SAT1 (A0A2Y9F6K0)
  an alkane-alpha,omega-diamine + acetyl-CoA = an N-acetylalkane-alpha,omega-diamine + CoA + H(+) [RHEA:11116]
  spermine + acetyl-CoA = N(1)-acetylspermine + CoA + H(+) [RHEA:33099]
  spermidine + acetyl-CoA = N(1)-acetylspermidine + CoA + H(+) [RHEA:28150]

Pathway: putrescine degradation (amine and polyamine degradation) in Physeter macrocephalus.
